# mRNA surveillance pathway - Entamoeba histolytica
KEGG pathway ehi03015
Organism: Entamoeba histolytica (Eukaryotes > Protists > Amoebozoa > Entamoeba)
Genes are placed on KEGG's reference pathway by orthology. The organism may not use every step.
Class: Genetic Information Processing > Translation

The mRNA surveillance pathway is a quality control mechanism that detects and degrades abnormal mRNAs. These pathways include nonsense-mediated mRNA decay (NMD), nonstop mRNA decay (NSD), and no-go decay (NGD). NMD is a mechanism that eliminates mRNAs containing premature translation-termination codons (PTCs). In vertebrates, PTCs trigger efficient NMD when located upstream of an exon junction complex (EJC). Upf3, together with Upf1 and Upf2, may signal the presence of the PTC to the 5'end of the transcript, resulting in decapping and rapid exonucleolytic digestion of the mRNA. In the NSD pathway, which targets mRNAs lacking termination codons, the ribosome is believed to translate through the 3' untranslated region and stall at the end of the poly(A) tail. NSD involves an eRF3-like protein, Ski7p, which is hypothesized to bind the empty A site of the ribosome and recruit the exosome to degrade the mRNA from the 3' end. NGD targets mRNAs with stalls in translation elongation for endonucleolytic cleavage in a process involving the Dom34 and Hbs1 proteins.

Interactions and regulation (reference wiring, genes placed by orthology)
  Key: -> activation, -| inhibition, => induced expression, =| repressed expression, --- binding, -+- dissociation, ..> indirect effect, -/- lost interaction, ... state change.
  the complex of 33.t00006 + 193.t00008 + 448.t00002 + 4.t00062 --- the complex of 156.t00006 group (156.t00006, 78.t00036, 185.t00009, 8.t00054, 184.t00018) + 1.t00023
  251.t00008/17.t00035/28.t00012 --- 3.t00008
  24.t00029 --- the complex of 17.t00041 + 61.t00032
  the complex of 17.t00041 + 61.t00032 --- 238.t00006
  238.t00006 --- 34.t00052

Genes
  100.t00009 (EHI_156270): RNA recognition motif domain containing protein [K12883]
  154.t00023 (EHI_138960): mago nashi protein [K12877]
  5.t00083 (EHI_106300): DEAD/DEAH box helicase [K13025; EC 5.6.2.7]
  145.t00001 (EHI_082600): DEAD/DEAH box helicase [K18655; EC 5.6.2.7]
  251.t00008 (EHI_080900): hypothetical protein [K14284]
  17.t00035 (EHI_035490): hypothetical protein [K14284]
  28.t00012 (EHI_182830): hypothetical protein [K14284]
  3.t00008 (EHI_044880): nuclear transport factor 2-like export factor 2 [K14285]
  22.t00040 (EHI_151600): helicase [K12812; EC 5.6.2.7]
  EHI_150160: ATP-dependent RNA helicase DDX39 [K12812; EC 5.6.2.7]
  283.t00009 (EHI_036900): DEAD/DEAH box helicase [K12812; EC 5.6.2.7]
  14.t00046 (EHI_013250): splicing factor [K13171]
  17.t00048 (EHI_035610): hypothetical protein [K13917; EC 2.7.7.50, 3.6.1.74]
  313.t00006 (EHI_095040): mRNA capping methyltransferase [K00565; EC 2.1.1.56]
  EHI_040480: mRNA cap guanine-N7 methyltransferase [K00565; EC 2.1.1.56]
  47.t00012 (EHI_009470): RNA recognition motif domain containing protein [K14396]
  204.t00007 (EHI_092630): RNA recognition motif domain containing protein [K14396]
  EHI_077000: pre-mRNA cleavage factor I 25 kDa subunit [K14397]
  40.t00021 (EHI_077110): hypothetical protein [K14397]
  16.t00038 (EHI_012040): poly(A) polymerase [K14376; EC 2.7.7.19]
  55.t00023 (EHI_008100): ATP/GTP-binding protein [K14399; EC 2.7.1.78]
  448.t00002 (EHI_106110): cleavage and polyadenylation specificity factor subunit [K14401]
  193.t00008 (EHI_033130): cleavage and polyadenylation specificity factor 100 kDa subunit [K14402]
  33.t00006 (EHI_136170): cleavage and polyadenylation specificity factor 73 kDa subunit [K14403; EC 3.1.27.-]
  4.t00062 (EHI_067580): zinc finger protein [K14404]
  156.t00006 (EHI_176170): serine/threonine protein phosphatase PP1-2 [K06269; EC 3.1.3.16]
  78.t00036 (EHI_045530): protein phosphatase [K06269; EC 3.1.3.16]
  185.t00009 (EHI_097970): protein phosphatase [K06269; EC 3.1.3.16]
  8.t00054 (EHI_067900): serine/threonine protein phosphatase PP1 [K06269; EC 3.1.3.16]
  184.t00018 (EHI_048970): serine/threonine protein phosphatase PP1-2 [K06269; EC 3.1.3.16]
  1.t00023 (EHI_027340): hypothetical protein [K15544; EC 3.1.3.16]
  EHI_098370: cleavage stimulation factor [K14408]
  34.t00052 (EHI_198750): polyadenylate-binding protein [K13126]
  24.t00029 (EHI_152750): eukaryotic peptide chain release factor subunit 1 [K03265]
  238.t00006 (EHI_004230): guanine nucleotide regulatory protein [K03267]
  17.t00041 (EHI_035550): regulator of nonsense transcripts [K14326; EC 5.6.2.5, 5.6.2.3]
  61.t00032 (EHI_068520): hypothetical protein [K14327]
  16.t00005 (EHI_011950): serine/threonine-protein phosphatase 2A catalytic subunit alpha isoform [K04382; EC 3.1.3.16]
  302.t00007 (EHI_124870): HEAT repeat domain containing protein [K03456]
  42.t00015 (EHI_124530): HEAT repeat domain containing protein [K03456]
  95.t00013 (EHI_010630): HEAT repeat domain containing protein [K03456]
  1.t00140 (EHI_148170): protein phosphatase regulatory subunit [K04354]
  3.t00001 (EHI_019600): pelota protein [K06965]

Related pathways
  Nucleocytoplasmic transport; RNA degradation; Spliceosome
